Organism: Sphingobium psychrophilum. Proteins placed by automatic annotation (unreviewed entries).

Member: alpha,alpha-trehalose-phosphate synthase (UDP-forming) (EC 2.4.1.15). Genes: otsA (HHL08_20945, A0A7X9WZW5)
  D-glucose 6-phosphate + UDP-alpha-D-glucose = alpha,alpha-trehalose 6-phosphate + UDP + H(+) [RHEA:18889]
Member: trehalose-phosphatase (EC 3.1.3.12). Genes: otsB (HHL08_20955, A0A7X9WZ31)
  alpha,alpha-trehalose 6-phosphate + H2O = alpha,alpha-trehalose + phosphate [RHEA:23420]

Pathway: trehalose biosynthesis (glycan biosynthesis) in Sphingobium psychrophilum.
